A KEGG organism pathway
Organism: Acinetobacter wuhouensis (Prokaryotes > Bacteria > other Gammaproteobacteria > Acinetobacter)
Genes are placed on KEGG's reference pathway by orthology. The organism may not use every step.

Reaction sequence 1
1) L-Aspartate => 4-Phospho-L-aspartate. ATP + L-Aspartate <=> ADP + 4-Phospho-L-aspartate (R00480, EC 2.7.2.4). Catalysed by aspartate kinase: BEN71_08280.
2) 4-Phospho-L-aspartate => L-Aspartate 4-semialdehyde. L-Aspartate 4-semialdehyde + Orthophosphate + NADP+ <=> 4-Phospho-L-aspartate + NADPH + H+ (R02291, EC 1.2.1.11). Catalysed by aspartate-semialdehyde dehydrogenase: asd (BEN71_02940).
3) L-Aspartate 4-semialdehyde => (2S,4S)-4-Hydroxy-2,3,4,5-tetrahydrodipicolinate. L-Aspartate 4-semialdehyde + Pyruvate <=> (2S,4S)-4-Hydroxy-2,3,4,5-tetrahydrodipicolinate + H2O (R10147, EC 4.3.3.7). Catalysed by 4-hydroxy-tetrahydrodipicolinate synthase: BEN71_18575.
4) (2S,4S)-4-Hydroxy-2,3,4,5-tetrahydrodipicolinate => 2,3,4,5-Tetrahydrodipicolinate. 2,3,4,5-Tetrahydrodipicolinate + NAD+ + H2O <=> (2S,4S)-4-Hydroxy-2,3,4,5-tetrahydrodipicolinate + NADH + H+ (R04198, EC 1.17.1.8). Catalysed by 4-hydroxy-tetrahydrodipicolinate reductase: BEN71_00960, BEN71_12785. Alternatively: 2,3,4,5-Tetrahydrodipicolinate + NADP+ + H2O <=> (2S,4S)-4-Hydroxy-2,3,4,5-tetrahydrodipicolinate + NADPH + H+ (R04199, EC 1.17.1.8). Catalysed by 4-hydroxy-tetrahydrodipicolinate reductase: BEN71_00960, BEN71_12785.
5) 2,3,4,5-Tetrahydrodipicolinate => N-Succinyl-2-L-amino-6-oxoheptanedioate. Succinyl-CoA + 2,3,4,5-Tetrahydrodipicolinate + H2O <=> CoA + N-Succinyl-2-L-amino-6-oxoheptanedioate (R04365, EC 2.3.1.117). Catalysed by 2,3,4,5-tetrahydropyridine-2,6-dicarboxylate N-succinyltransferase: dapD (BEN71_13370).
6) N-Succinyl-2-L-amino-6-oxoheptanedioate <=> N-Succinyl-LL-2,6-diaminoheptanedioate. N-Succinyl-LL-2,6-diaminoheptanedioate + 2-Oxoglutarate <=> N-Succinyl-2-L-amino-6-oxoheptanedioate + L-Glutamate (R04475, EC 2.6.1.17). Catalysed by acetylornithine/N-succinyldiaminopimelate aminotransferase: BEN71_08100; N-succinyldiaminopimelate aminotransferase: dapC (BEN71_08680).
7) N-Succinyl-LL-2,6-diaminoheptanedioate => LL-2,6-Diaminoheptanedioate. N-Succinyl-LL-2,6-diaminoheptanedioate + H2O <=> Succinate + LL-2,6-Diaminoheptanedioate (R02734, EC 3.5.1.18). Catalysed by succinyl-diaminopimelate desuccinylase: BEN71_14855.
8) LL-2,6-Diaminoheptanedioate <=> meso-2,6-Diaminoheptanedioate (R02735, EC 5.1.1.7). Catalysed by diaminopimelate epimerase: BEN71_05635.
9) meso-2,6-Diaminoheptanedioate => L-Lysine. meso-2,6-Diaminoheptanedioate <=> L-Lysine + CO2 (R00451, EC 4.1.1.20). Catalysed by diaminopimelate decarboxylase: lysA (BEN71_05630).

Further reactions
- L-2-Amino-6-oxoheptanedioate <=> meso-2,6-Diaminoheptanedioate. meso-2,6-Diaminoheptanedioate + NADP+ + H2O <=> L-2-Amino-6-oxoheptanedioate + Ammonia + NADPH + H+ (R02755, EC 1.4.1.16). Catalysed by diaminopimelate dehydrogenase: BEN71_15855.
- meso-2,6-Diaminoheptanedioate => UDP-N-acetylmuramoyl-L-alanyl-gamma-D-glutamyl-meso-2,6-diaminopimelate. ATP + UDP-N-acetylmuramoyl-L-alanyl-D-glutamate + meso-2,6-Diaminoheptanedioate <=> ADP + Orthophosphate + UDP-N-acetylmuramoyl-L-alanyl-gamma-D-glutamyl-meso-2,6-diaminopimelate (R02788, EC 6.3.2.13). Catalysed by UDP-N-acetylmuramoyl-L-alanyl-D-glutamate--2,6-diaminopimelate ligase: BEN71_17285.
- UDP-N-acetylmuramoyl-L-alanyl-gamma-D-glutamyl-meso-2,6-diaminopimelate => UDP-N-acetylmuramoyl-L-alanyl-D-glutamyl-6-carboxy-L-lysyl-D-alanyl-D-alanine. ATP + UDP-N-acetylmuramoyl-L-alanyl-gamma-D-glutamyl-meso-2,6-diaminopimelate + D-Alanyl-D-alanine <=> ADP + Orthophosphate + UDP-N-acetylmuramoyl-L-alanyl-D-glutamyl-6-carboxy-L-lysyl-D-alanyl-D-alanine (R04617, EC 6.3.2.10). Catalysed by UDP-N-acetylmuramoyl-tripeptide--D-alanyl-D-alanine ligase: murF (BEN71_17280).
- L-Homoserine <=> L-Aspartate 4-semialdehyde. L-Homoserine + NAD+ <=> L-Aspartate 4-semialdehyde + NADH + H+ (R01773, EC 1.1.1.3). Catalysed by homoserine dehydrogenase: BEN71_01995.
- L-Homoserine <=> L-Aspartate 4-semialdehyde. L-Homoserine + NADP+ <=> L-Aspartate 4-semialdehyde + NADPH + H+ (R01775, EC 1.1.1.3). Catalysed by homoserine dehydrogenase: BEN71_01995.

The pathway described above: Lysine biosynthesis - Acinetobacter wuhouensis
KEGG pathway awu00300
Class: Metabolism > Amino acid metabolism

Modules complete in this genome
- Lysine biosynthesis, DAP dehydrogenase pathway, aspartate => lysine (M00526)
- Lysine biosynthesis, succinyl-DAP pathway, aspartate => lysine (M00016)
